Pantothenate and CoA biosynthesis - Luteipulveratus mongoliensis
KEGG pathway lmoi00770
Organism: Luteipulveratus mongoliensis (Prokaryotes > Bacteria > Actinomycetota > Luteipulveratus)
Projected from a reference pathway through KEGG orthologs, so not all of it need apply to this organism.
Class: Metabolism > Metabolism of cofactors and vitamins

Pantothenate biosynthesis, valine/L-aspartate => pantothenate (module M00119, complete in this genome)
(1) L-Valine <=> 3-Methyl-2-oxobutanoic acid. L-Valine + 2-Oxoglutarate <=> 3-Methyl-2-oxobutanoic acid + L-Glutamate (R01214, EC 2.6.1.42). Catalysed by branched-chain amino acid aminotransferase: VV02_14995, VV02_18925.
(2) 3-Methyl-2-oxobutanoic acid => 2-Dehydropantoate. 5,10-Methylenetetrahydrofolate + 3-Methyl-2-oxobutanoic acid + H2O <=> Tetrahydrofolate + 2-Dehydropantoate (R01226, EC 2.1.2.11). Catalysed by 3-methyl-2-oxobutanoate hydroxymethyltransferase: VV02_01095.
(3) 2-Dehydropantoate <=> (R)-Pantoate. (R)-Pantoate + NADP+ <=> 2-Dehydropantoate + NADPH + H+ (R02472, EC 1.1.1.169). Catalysed by 2-dehydropantoate 2-reductase: VV02_18870.
(4) New starting compound: L-Aspartate => beta-Alanine. L-Aspartate <=> beta-Alanine + CO2 (R00489, EC 4.1.1.11). Catalysed by aspartate 1-decarboxylase: VV02_20585.
(5) (R)-Pantoate + beta-Alanine => Pantothenate. ATP + (R)-Pantoate + beta-Alanine <=> AMP + Diphosphate + Pantothenate (R02473, EC 6.3.2.1). Catalysed by pantoate--beta-alanine ligase: VV02_01100.

Coenzyme A biosynthesis, pantothenate => CoA (module M00120, complete in this genome)
(1) Pantothenate => D-4'-Phosphopantothenate. ATP + Pantothenate <=> ADP + D-4'-Phosphopantothenate (R03018, EC 2.7.1.33). Catalysed by type I pantothenate kinase: VV02_09325.
(2) D-4'-Phosphopantothenate => (R)-4'-Phosphopantothenoyl-L-cysteine. CTP + D-4'-Phosphopantothenate + L-Cysteine <=> CMP + Diphosphate + (R)-4'-Phosphopantothenoyl-L-cysteine (R04231, EC 6.3.2.5). Catalysed by phosphopantothenoylcysteine decarboxylase / phosphopantothenate---cysteine ligase: VV02_14050.
(3) (R)-4'-Phosphopantothenoyl-L-cysteine => Pantetheine 4'-phosphate. (R)-4'-Phosphopantothenoyl-L-cysteine <=> Pantetheine 4'-phosphate + CO2 (R03269, EC 4.1.1.36). Catalysed by phosphopantothenoylcysteine decarboxylase / phosphopantothenate---cysteine ligase: VV02_14050.
(4) Pantetheine 4'-phosphate <=> Dephospho-CoA. ATP + Pantetheine 4'-phosphate <=> Diphosphate + Dephospho-CoA (R03035, EC 2.7.7.3). Catalysed by pantetheine-phosphate adenylyltransferase: VV02_11630.
(5) Dephospho-CoA => CoA. ATP + Dephospho-CoA <=> ADP + CoA (R00130, EC 2.7.1.24). Catalysed by dephospho-CoA kinase: VV02_14460.

Further reactions
3-Aminopropanal => beta-Alanine. 3-Aminopropanal + NAD+ + H2O <=> beta-Alanine + NADH + H+ (R00904, EC 1.2.1.3). Catalysed by aldehyde dehydrogenase (NAD+): VV02_05065, VV02_10170.
CoA + Apo-[acyl-carrier protein] => Acyl-carrier protein + Adenosine 3',5'-bisphosphate. CoA + Apo-[acyl-carrier protein] <=> Adenosine 3',5'-bisphosphate + Acyl-carrier protein (R01625, EC 2.7.8.7, 2.7.8.-). Catalysed by holo-[acyl-carrier protein] synthase: VV02_09335; 4'-phosphopantetheinyl transferase: VV02_05855.
Pyruvate => (S)-2-Acetolactate. (S)-2-Acetolactate + CO2 <=> 2 Pyruvate (R00226, EC 2.2.1.6). Catalysed by acetolactate synthase I/II/III large subunit: VV02_18965; acetolactate synthase I/III small subunit: VV02_18960.
(S)-2-Acetolactate => (R)-2,3-Dihydroxy-3-methylbutanoate. (R)-2,3-Dihydroxy-3-methylbutanoate + NADP+ <=> (S)-2-Acetolactate + NADPH + H+ (R04439, EC 1.1.1.86). Catalysed by ketol-acid reductoisomerase: VV02_18955.
(R)-2,3-Dihydroxy-3-methylbutanoate => 3-Methyl-2-oxobutanoic acid. (R)-2,3-Dihydroxy-3-methylbutanoate <=> 3-Methyl-2-oxobutanoic acid + H2O (R04441, EC 4.2.1.9). Catalysed by dihydroxy-acid dehydratase: VV02_18980.
5,6-Dihydrouracil => 3-Ureidopropionate. 5,6-Dihydrouracil + H2O <=> 3-Ureidopropionate (R02269, EC 3.5.2.2). Catalysed by dihydropyrimidinase: VV02_18445.
3-Ureidopropionate => beta-Alanine. 3-Ureidopropionate + H2O <=> beta-Alanine + CO2 + Ammonia (R00905, EC 3.5.1.6). Catalysed by beta-ureidopropionase: VV02_18435; beta-ureidopropionase / N-carbamoyl-L-amino-acid hydrolase: VV02_04860.
Pantetheine => Pantetheine 4'-phosphate. ATP + Pantetheine <=> ADP + Pantetheine 4'-phosphate (R02971, EC 2.7.1.33). Catalysed by type I pantothenate kinase: VV02_09325.
N-((R)-Pantothenoyl)-L-cysteine => (R)-4'-Phosphopantothenoyl-L-cysteine. ATP + N-((R)-Pantothenoyl)-L-cysteine <=> ADP + (R)-4'-Phosphopantothenoyl-L-cysteine (R04391, EC 2.7.1.33). Catalysed by type I pantothenate kinase: VV02_09325.

Modules complete in this genome
Valine/isoleucine biosynthesis, pyruvate => valine / 2-oxobutanoate => isoleucine (M00019)
Pantothenate biosynthesis, valine/L-aspartate => pantothenate (M00119)
Coenzyme A biosynthesis, pantothenate => CoA (M00120)
